DNA strand Elongation

Organism: Nicotiana attenuata
Source: Plant Reactome R-NAT-9675823; GO: DNA strand elongation involved in DNA replication (GO:0006271)

Inferred computationally, by protein orthology, from the curated rice pathway; names of forms and residue numbers follow that pathway's proteins.

Parent pathway: Synthesis of DNA
Child pathways:
- Lagging strand synthesis
- Leading strand synthesis

Participating genes (sub-pathways included) (16): A4A49_18321, A4A49_19740, A4A49_30058, LOC109209943, LOC109212050, LOC109218900, LOC109223281, LOC109228738, LOC109238896, LOC109240951, LOC109244376, PCNA, RFC2_1, RFC3_0, RPA3B_0, RPA3B_1